EMBL GEMs Aneurinibacillus tyrosinisolvens LL 002: Glycine, serine and threonine metabolism
Organism: Aneurinibacillus tyrosinisolvens LL 002
4 reactions and 4 genes.
The model file names no subsystems; reactions are grouped by the subsystem or pathway that their identifiers have in BiGG, VMH, KEGG or MetaCyc, so a group may be only a fragment of its pathway.

- Betaine aldehyde + H2O + NAD+ => Glycine betaine + 2 H+ + NADH in the cytosol. Betaine-aldehyde dehydrogenase (EC 1.2.1.8), encoded by WP_047151799.1 or WP_082129852.1.
- Glycine betaine + L-Homocysteine => L-Methionine + N,N-Dimethylglycine in the cytosol. Betaine-homocysteine S-methyltransferase (EC 2.1.1.5), no gene assigned.
- FAD + H2O + N,N-Dimethylglycine <=> FADH2 + Formaldehyde + Sarcosine in the cytosol. DMGDH, no gene assigned.
- Glycine + H+ + Lipoylprotein => CO2 + S Aminomethyldihydrolipoylprotein in the cytosol. Glycine-cleavage complex (EC 1.4.4.2), encoded by WP_047155275.1 and WP_047155276.1.